Heparan sulfate biosynthesis in Poecilia reticulata

Class: Glycan metabolism. Proteins placed by automatic annotation (unreviewed entries).

Member: [heparan sulfate]-glucosamine N-sulfotransferase (EC 2.8.2.8). Genes: ENSPREG00000003488.1 (A0A3P9N638)
  alpha-D-glucosaminyl-[heparan sulfate](n) + 3'-phosphoadenylyl sulfate = N-sulfo-alpha-D-glucosaminyl-[heparan sulfate](n) + adenosine 3',5'-bisphosphate + 2 H(+) [RHEA:21980]
Member: protein xylosyltransferase (EC 2.4.2.26). Genes: ENSPREG00000000493.1 (A0A3P9MTH0), ENSPREG00000013730.1 (A0A3P9PEF6), ENSPREG00000015639.1 (A0A3P9PNA3)
  L-seryl-[protein] + UDP-alpha-D-xylose = 3-O-(beta-D-xylosyl)-L-seryl-[protein] + UDP + H(+) [RHEA:50192]
Other members. Genes: ENSPREG00000008066.1 (A0A3P9NQV9), ENSPREG00000009037.1 (A0A3P9NUS2)
